Photosynthesis > photophosphorylation > photosystem II > PS-II complex > reaction center complex > D1 component PsbA
Arabidopsis thaliana, MapMan bin assignment (Mercator4 X4, Ensembl Plants 39)

Identifier: 1.1.1.2.1.1
Parent bin: Photosynthesis > photophosphorylation > photosystem II > PS-II complex > reaction center complex

Genes assigned to this bin (1):
- psbA (photosystem II protein D1)
